L-histidine degradation into L-glutamate in Scleropages formosus

Class: Amino-acid degradation. Proteins placed by automatic annotation (unreviewed entries).

Sub-pathway: N-formimidoyl-L-glutamate from L-histidine
Step 1 of 3: histidine ammonia-lyase (EC 4.3.1.3). Genes: hal (A0A8C9SJT2)
  L-histidine = trans-urocanate + NH4(+) [RHEA:21232]
Step 2 of 3: urocanate hydratase (EC 4.2.1.49). Genes: uroc1 (A0A8C9SC24)
  4-imidazolone-5-propanoate = trans-urocanate + H2O [RHEA:13101]
Step 3 of 3: imidazolonepropionase (EC 3.5.2.7). Genes: amdhd1 (A0A8C9SLE0)
  4-imidazolone-5-propanoate + H2O = N-formimidoyl-L-glutamate [RHEA:23660]

Not placed at a step:
Other members. Genes: ftcd (A0A8C9RA11), uroc1 (A0A8C9WU07)
